Pathway: Glycerophospholipid metabolism - Celeribacter marinus
KEGG pathway cmar00564
Organism: Celeribacter marinus (Prokaryotes > Bacteria > Alphaproteobacteria > Celeribacter)
Derived from the reference map by orthology, which does not show that the pathway is active here.
Class: Metabolism > Lipid metabolism

## Reactions
* Phosphatidate => CDP-diacylglycerol. CTP + Phosphatidate <=> Diphosphate + CDP-diacylglycerol (R01799, EC 2.7.7.41). Catalysed by phosphatidate cytidylyltransferase: IMCC12053_512.
* 1,2-Diacyl-sn-glycerol => Phosphatidate. ATP + 1,2-Diacyl-sn-glycerol <=> ADP + Phosphatidate (R02240, EC 2.7.1.107). Catalysed by diacylglycerol kinase (ATP): IMCC12053_1081.
* sn-Glycerol 3-phosphate <=> Glycerone phosphate. sn-Glycerol 3-phosphate + NAD+ <=> Glycerone phosphate + NADH + H+ (R00842, EC 1.1.1.94). Catalysed by glycerol-3-phosphate dehydrogenase (NAD(P)+): IMCC12053_1743.
* 1-Acyl-sn-glycerol 3-phosphate => Phosphatidate. Phosphatidate + CoA <=> 1-Acyl-sn-glycerol 3-phosphate + Acyl-CoA (R02241, EC 2.3.1.51). Catalysed by 1-acyl-sn-glycerol-3-phosphate acyltransferase: IMCC12053_1303.
* sn-Glycerol 3-phosphate <=> Glycerone phosphate. sn-Glycerol 3-phosphate + NADP+ <=> Glycerone phosphate + NADPH + H+ (R00844, EC 1.1.1.94). Catalysed by glycerol-3-phosphate dehydrogenase (NAD(P)+): IMCC12053_1743.
* sn-Glycerol 3-phosphate <=> Glycerone phosphate. sn-Glycerol 3-phosphate + FAD <=> Glycerone phosphate + FADH2 (R00848, EC 1.1.5.3). Catalysed by glycerol-3-phosphate dehydrogenase: IMCC12053_1037.
* sn-Glycerol 3-phosphate => CDP-glycerol. CTP + sn-Glycerol 3-phosphate <=> Diphosphate + CDP-glycerol (R00856, EC 2.7.7.39). Catalysed by glycerol-3-phosphate cytidylyltransferase: IMCC12053_1937.
* sn-Glycerol 3-phosphate => 1-Acyl-sn-glycerol 3-phosphate. Acyl phosphate + sn-Glycerol 3-phosphate <=> 1-Acyl-sn-glycerol 3-phosphate + Orthophosphate (R12241, EC 2.3.1.275). Catalysed by acyl phosphate:glycerol-3-phosphate acyltransferase: IMCC12053_1344.
* CDP-diacylglycerol => Phosphatidylglycerophosphate. CDP-diacylglycerol + sn-Glycerol 3-phosphate <=> CMP + Phosphatidylglycerophosphate (R01801, EC 2.7.8.5). Catalysed by CDP-diacylglycerol---glycerol-3-phosphate 3-phosphatidyltransferase: IMCC12053_1354.
* Phosphatidylglycerophosphate => Phosphatidylglycerol. Phosphatidylglycerophosphate + H2O <=> Phosphatidylglycerol + Orthophosphate (R02029, EC 3.1.3.27). Catalysed by phosphatidylglycerophosphatase A: IMCC12053_598.
* CDP-diacylglycerol => Phosphatidylcholine. CDP-diacylglycerol + Choline <=> CMP + Phosphatidylcholine (R05794, EC 2.7.8.24). Catalysed by phosphatidylcholine synthase: IMCC12053_2730.

## Other genes on the map
* IMCC12053_872: lysophospholipase L2 [K01048; EC 3.1.1.5]

## Compounds on the reference map, across all species
Acyl-CoA; L-Serine; Acetaldehyde; sn-Glycerol 3-phosphate; Glycerone phosphate; Choline; Phosphatidylcholine; Ethanolamine; CDP-diacylglycerol; CDP-choline; Phosphatidylglycerol; Ethanolamine phosphate; Phosphatidylethanolamine; Phosphatidate; CDP-glycerol; CDP-ethanolamine; Choline phosphate; sn-Glycerol 1-phosphate; 1,2-Diacyl-sn-glycerol; sn-Glycero-3-phosphocholine; 1-Acyl-sn-glycerol 3-phosphate; 1-Phosphatidyl-D-myo-inositol; N-Methylethanolamine phosphate; sn-Glycero-3-phosphoethanolamine; Phosphatidyl-N-methylethanolamine; Acetylcholine; Phosphatidylserine; Acylglycerone phosphate; 1-Acylglycerophosphoinositol; L-Serine-phosphoethanolamine; Phosphatidylglycerophosphate; 2-Acyl-sn-glycerol 3-phosphate; 1-Acyl-sn-glycero-3-phosphocholine; 2-Acyl-sn-glycero-3-phosphocholine; Phosphatidyl-N-dimethylethanolamine; 1-Acyl-sn-glycero-3-phosphoethanolamine; 3-(O-Geranylgeranyl)-sn-glycerol 1-phosphate; 2,3-Bis-(O-geranylgeranyl)-sn-glycerol 1-phosphate; 2-Acyl-sn-glycero-3-phosphoethanolamine; 2-Acyl-sn-glycero-3-phosphoserine; Aminoacyl-phosphatidylglycerol; Cardiolipin; Triethanolamine; Diethanolamine; Phosphodimethylethanolamine; CDP-2,3-bis-(O-geranylgeranyl)-sn-glycerol; 1-Acyl-sn-glycero-3-phosphoserine; 1-Acyl-sn-glycero-3-phosphoglycerol; Monolysocardiolipin; Diacylglycerylhomoserine; Diacylglyceryl-N,N,N-trimethylhomoserine; 2,3-Bis-(O-geranylgeranyl)-sn-glycero-1-phospho-L-serine; 2,3-Bis-(O-phytanyl)-sn-glycerol 1-phosphate; Heptaprenylglyceryl phosphate; Heptaprenylglycerol; Diacetylheptaprenylglycerol

## Related pathways
* Glycolysis / Gluconeogenesis; Glycine, serine and threonine metabolism; Glycerolipid metabolism; Inositol phosphate metabolism; Pyruvate metabolism
